A KEGG organism pathway
Organism: Alistipes finegoldii (Prokaryotes > Bacteria > Bacteroidota > Alistipes)
The steps and any description are KEGG's general ones. This genome's genes are matched to them by orthology.

Genes:
- Alfi_1795: penicillin V acylase-like amidase [K01442; EC 3.5.1.24]

Name of this pathway: Secondary bile acid biosynthesis - Alistipes finegoldii
KEGG pathway afd00121
Class: Metabolism > Lipid metabolism

The secondary bile acids are derived from the primary bile acids by the enzymatic action of intestinal bacteria through the process of deconjugation and dehydroxylation. The secondary bile acids in humans include deoxycholic acid and lithocholic acid, formed from the 7alpha-dehydroxylation of cholic acid and chenodeoxycholic acid, respectively.
